A KEGG organism pathway
Organism: Sciurus vulgaris (Eurasian red squirrel)
The steps and any description are KEGG's general ones. This genome's genes are matched to them by orthology.
Only part of this genome's gene assignments is listed here.

[Reactions]
* Acetoacetate <=> (R)-3-Hydroxybutanoate. (R)-3-Hydroxybutanoate + NAD+ <=> Acetoacetate + NADH + H+ (R01361, EC 1.1.1.30). Catalysed by 3-hydroxybutyrate dehydrogenase: BDH1 (306671057).
* L-Glutamate => 4-Aminobutanoate. L-Glutamate <=> 4-Aminobutanoate + CO2 (R00261, EC 4.1.1.15). Catalysed by glutamate decarboxylase: GAD2 (306642209), GAD1 (306658470).
* Acetoacetate <=> Acetoacetyl-CoA. Succinyl-CoA + Acetoacetate <=> Succinate + Acetoacetyl-CoA (R00410, EC 2.8.3.5). Catalysed by 3-oxoacid CoA-transferase: OXCT1 (306664236).
* Butanoic acid => Butanoyl-CoA. ATP + Butanoic acid + CoA <=> AMP + Diphosphate + Butanoyl-CoA (R01176, EC 6.2.1.2). Catalysed by medium-chain acyl-CoA synthetase: ACSM3 (306649698), ACSM4 (306649699), ACSM5 (306649700), ACX6B4_012134 (306649702); medium-chain acyl-CoA ligase / lipoate-activating enzyme: ACSM1 (306649703).
* Crotonoyl-CoA <=> (S)-3-Hydroxybutanoyl-CoA. (S)-3-Hydroxybutanoyl-CoA <=> Crotonoyl-CoA + H2O (R03026, EC 4.2.1.17). Catalysed by enoyl-CoA hydratase: ECHS1 (306659718); enoyl-CoA hydratase / 3-hydroxyacyl-CoA dehydrogenase / 3,2-trans-enoyl-CoA isomerase: EHHADH (306637803); enoyl-CoA hydratase / long-chain 3-hydroxyacyl-CoA dehydrogenase: HADHA (306643860).
* (S)-3-Hydroxybutanoyl-CoA <=> Acetoacetyl-CoA. (S)-3-Hydroxybutanoyl-CoA + NAD+ <=> Acetoacetyl-CoA + NADH + H+ (R01975, EC 1.1.1.35). Catalysed by enoyl-CoA hydratase / 3-hydroxyacyl-CoA dehydrogenase / 3,2-trans-enoyl-CoA isomerase: EHHADH.

The pathway described above: Butanoate metabolism - Sciurus vulgaris (Eurasian red squirrel)
KEGG pathway svul00650
Class: Metabolism > Carbohydrate metabolism
